A KEGG organism pathway
Organism: Pseudomonas orientalis (Prokaryotes > Bacteria > other Gammaproteobacteria > Pseudomonas)
The steps and any description are KEGG's general ones. This genome's genes are matched to them by orthology.
Only part of this genome's gene assignments is listed here.

[Reaction sequence 1]
1) 3-Methyl-2-oxobutanoic acid + Acetyl-CoA => alpha-Isopropylmalate. alpha-Isopropylmalate + CoA <=> Acetyl-CoA + 3-Methyl-2-oxobutanoic acid + H2O (R01213, EC 2.3.3.13). Catalysed by 2-isopropylmalate synthase: BOP93_21250.
2) alpha-Isopropylmalate <=> (2R,3S)-3-Isopropylmalate. alpha-Isopropylmalate <=> 2-Isopropylmaleate + H2O (R03968, EC 4.2.1.33). Catalysed by 3-isopropylmalate/(R)-2-methylmalate dehydratase small subunit: BOP93_16975. Then: (2R,3S)-3-Isopropylmalate <=> 2-Isopropylmaleate + H2O (R04001, EC 4.2.1.33). Catalysed by 3-isopropylmalate/(R)-2-methylmalate dehydratase small subunit: BOP93_16975.
3) (2R,3S)-3-Isopropylmalate => 4-Methyl-2-oxopentanoate. (2R,3S)-3-Isopropylmalate + NAD+ <=> (2S)-2-Isopropyl-3-oxosuccinate + NADH + H+ (R04426, EC 1.1.1.85). Catalysed by 3-isopropylmalate dehydrogenase: BOP93_16965. Then: 4-Methyl-2-oxopentanoate + CO2 <=> (2S)-2-Isopropyl-3-oxosuccinate (R01652). Non-enzymatic.

[Reaction sequence 2 (genes listed for only part of it)]
1) L-Threonine => 2-Oxobutanoate. L-Threonine <=> 2-Oxobutanoate + Ammonia (R00996, EC 4.3.1.19). Catalysed by threonine dehydratase: BOP93_24825.
2) 2-Oxobutanoate => (S)-2-Aceto-2-hydroxybutanoate. Pyruvate + 2-Oxobutanoate <=> (S)-2-Aceto-2-hydroxybutanoate + CO2 (R08648, EC 2.2.1.6). Catalysed by acetolactate synthase I/II/III large subunit: BOP93_13130.
3) (S)-2-Aceto-2-hydroxybutanoate <=> (R)-3-Hydroxy-3-methyl-2-oxopentanoate. Reaction R05069.
4) (R)-3-Hydroxy-3-methyl-2-oxopentanoate <=> (R)-2,3-Dihydroxy-3-methylpentanoate. Reaction R05068.
5) (R)-2,3-Dihydroxy-3-methylpentanoate => (S)-3-Methyl-2-oxopentanoic acid. (R)-2,3-Dihydroxy-3-methylpentanoate <=> (S)-3-Methyl-2-oxopentanoic acid + H2O (R05070, EC 4.2.1.9). Catalysed by dihydroxy-acid dehydratase: BOP93_24715.
6) (S)-3-Methyl-2-oxopentanoic acid => L-Isoleucine. Reaction R02199.

[Further reactions]
Pyruvate => (S)-2-Acetolactate. (S)-2-Acetolactate + CO2 <=> 2 Pyruvate (R00226, EC 2.2.1.6). Catalysed by acetolactate synthase I/II/III large subunit: BOP93_13130.
(R)-2,3-Dihydroxy-3-methylbutanoate => 3-Methyl-2-oxobutanoic acid. (R)-2,3-Dihydroxy-3-methylbutanoate <=> 3-Methyl-2-oxobutanoic acid + H2O (R04441, EC 4.2.1.9). Catalysed by dihydroxy-acid dehydratase: BOP93_24715.
(R)-2-Methylmalate => 2-Methylmaleate. (R)-2-Methylmalate <=> 2-Methylmaleate + H2O (R03896, EC 4.2.1.35). Catalysed by 3-isopropylmalate/(R)-2-methylmalate dehydratase small subunit: BOP93_16975.
2-Methylmaleate => D-erythro-3-Methylmalate. 2-Methylmaleate + H2O <=> D-erythro-3-Methylmalate (R03898, EC 4.2.1.35). Catalysed by 3-isopropylmalate/(R)-2-methylmalate dehydratase small subunit: BOP93_16975.
D-erythro-3-Methylmalate => 2-Oxobutanoate. 2-Oxobutanoate + CO2 + NADH + H+ <=> D-erythro-3-Methylmalate + NAD+ (R00994, EC 1.1.1.85). Catalysed by 3-isopropylmalate dehydrogenase: BOP93_16965.
3-Methyl-2-oxobutanoic acid <=> L-Valine. L-Valine + Pyruvate <=> 3-Methyl-2-oxobutanoic acid + L-Alanine (R01215, EC 2.6.1.66). Catalysed by alanine-synthesizing transaminase: BOP93_08210.
3-Methyl-2-oxobutanoic acid => L-Valine. L-Valine + H2O + NAD+ <=> 3-Methyl-2-oxobutanoic acid + Ammonia + NADH + H+ (R01434, EC 1.4.1.9). Catalysed by leucine dehydrogenase: BOP93_04930.
(S)-3-Methyl-2-oxopentanoic acid => L-Isoleucine. L-Isoleucine + NAD+ + H2O <=> (S)-3-Methyl-2-oxopentanoic acid + Ammonia + NADH + H+ (R02196, EC 1.4.1.9). Catalysed by leucine dehydrogenase: BOP93_04930.
L-Leucine <=> 4-Methyl-2-oxopentanoate. L-Leucine + H2O + NAD+ <=> 4-Methyl-2-oxopentanoate + Ammonia + NADH + H+ (R01088, EC 1.4.1.9). Catalysed by leucine dehydrogenase: BOP93_04930.

Name of this pathway: Valine, leucine and isoleucine biosynthesis - Pseudomonas orientalis
KEGG pathway poi00290
Class: Metabolism > Amino acid metabolism

[Modules complete in this genome]
Valine/isoleucine biosynthesis, pyruvate => valine / 2-oxobutanoate => isoleucine (M00019)
Isoleucine biosynthesis, threonine => 2-oxobutanoate => isoleucine (M00570)
Leucine biosynthesis, 2-oxoisovalerate => 2-oxoisocaproate (M00432)
